DNA replication in Chryseobacterium soli

Class: Genetic information processing. Proteins placed by automatic annotation (unreviewed entries).

Other members. Genes: IW15_06110 (A0A086A9K1)
